Organism: Chenopodium quinoa
Source: MapMan bin assignment (PLAZA 5.0)

Genes assigned to this bin (2):
- LOC110715728 (kinesin-like protein KIN-7B)
- LOC110721838 (kinesin-like protein KIN-7B)

MapMan bin: Cell cycle organisation > cytokinesis > phragmoplast disassembly > NACK-PQR signalling pathway > microtubule-destabilizing kinesin (NACK)
Identifier: 13.4.4.1.1
Parent bin: Cell cycle organisation > cytokinesis > phragmoplast disassembly > NACK-PQR signalling pathway
